# Biotin metabolism - Kingella oralis
KEGG pathway koa00780
Organism: Kingella oralis (Prokaryotes > Bacteria > Betaproteobacteria > Kingella)
Genes are placed on KEGG's reference pathway by orthology. The organism may not use every step.
Only part of this genome's gene assignments is listed here.
Class: Metabolism > Metabolism of cofactors and vitamins

Pimeloyl-ACP biosynthesis, BioC-BioH pathway, malonyl-ACP => pimeloyl-ACP (module M00572, partly present):
1. Malonyl-[acyl-carrier protein] => Malonyl-[acp] methyl ester. Reaction R09543.
2. Malonyl-[acp] methyl ester => 3-Ketoglutaryl-[acp] methyl ester. Malonyl-[acp] methyl ester + Malonyl-[acyl-carrier protein] <=> 3-Ketoglutaryl-[acp] methyl ester + CO2 + Acyl-carrier protein (R10115, EC 2.3.1.179). Catalysed by 3-oxoacyl-[acyl-carrier-protein] synthase II: H3L93_00990, fabF (H3L93_01345).
3. 3-Ketoglutaryl-[acp] methyl ester => 3-Hydroxyglutaryl-[acp] methyl ester. 3-Ketoglutaryl-[acp] methyl ester + NADPH + H+ <=> 3-Hydroxyglutaryl-[acp] methyl ester + NADP+ (R10116, EC 1.1.1.100). Catalysed by 3-oxoacyl-[acyl-carrier protein] reductase: fabG (H3L93_00985), fabG (H3L93_03610).
4. 3-Hydroxyglutaryl-[acp] methyl ester => Enoylglutaryl-[acp] methyl ester. 3-Hydroxyglutaryl-[acp] methyl ester <=> Enoylglutaryl-[acp] methyl ester + H2O (R10117, EC 4.2.1.59). Catalysed by 3-hydroxyacyl-[acyl-carrier-protein] dehydratase: fabZ (H3L93_12145).
5. Enoylglutaryl-[acp] methyl ester => Glutaryl-[acp] methyl ester. Enoylglutaryl-[acp] methyl ester + NADPH + H+ <=> Glutaryl-[acp] methyl ester + NADP+ (R10118, EC 1.3.1.10). Catalysed by enoyl-[acyl-carrier protein] reductase I: fabI (H3L93_05695).
6. Glutaryl-[acp] methyl ester => 3-Ketopimeloyl-[acp] methyl ester. Glutaryl-[acp] methyl ester + Malonyl-[acyl-carrier protein] <=> 3-Ketopimeloyl-[acp] methyl ester + CO2 + Acyl-carrier protein (R10119, EC 2.3.1.179). Catalysed by 3-oxoacyl-[acyl-carrier-protein] synthase II: H3L93_00990, fabF.
7. 3-Ketopimeloyl-[acp] methyl ester => 3-Hydroxypimeloyl-[acp] methyl ester. 3-Ketopimeloyl-[acp] methyl ester + NADPH + H+ <=> 3-Hydroxypimeloyl-[acp] methyl ester + NADP+ (R10120, EC 1.1.1.100). Catalysed by 3-oxoacyl-[acyl-carrier protein] reductase: fabG.
8. 3-Hydroxypimeloyl-[acp] methyl ester => Enoylpimeloyl-[acp] methyl ester. 3-Hydroxypimeloyl-[acp] methyl ester <=> Enoylpimeloyl-[acp] methyl ester + H2O (R10121, EC 4.2.1.59). Catalysed by 3-hydroxyacyl-[acyl-carrier-protein] dehydratase: fabZ.
9. Enoylpimeloyl-[acp] methyl ester => Pimeloyl-[acyl-carrier protein] methyl ester. Enoylpimeloyl-[acp] methyl ester + NADPH + H+ <=> Pimeloyl-[acyl-carrier protein] methyl ester + NADP+ (R10122, EC 1.3.1.10). Catalysed by enoyl-[acyl-carrier protein] reductase I: fabI.
10. Pimeloyl-[acyl-carrier protein] methyl ester => Pimeloyl-[acyl-carrier protein]. Reaction R09725.

Further reactions:
  Dethiobiotin => Biotin. Dethiobiotin + Sulfur donor + 2 S-Adenosyl-L-methionine + 2 e- + 2 H+ <=> Biotin + 2 L-Methionine + 2 5'-Deoxyadenosine (R01078, EC 2.8.1.6). Catalysed by biotin synthase: bioB (H3L93_02415).
